A KEGG organism pathway
Organism: Providencia sp. TYF-12 (Prokaryotes > Bacteria > Enterobacteria > Providencia)
Derived from the reference map by orthology, which does not show that the pathway is active here.
Only part of this genome's gene assignments is listed here.

Genes
  rpoA (ABE954_20885): DNA-directed RNA polymerase subunit alpha [K03040; EC 2.7.7.6]
  rpoB (ABE954_02020): DNA-directed RNA polymerase subunit beta [K03043; EC 2.7.7.6]
  rpoC (ABE954_02025): DNA-directed RNA polymerase subunit beta' [K03046; EC 2.7.7.6]
  rpoZ (ABE954_01635): DNA-directed RNA polymerase subunit omega [K03060; EC 2.7.7.6]

This pathway is RNA polymerase - Providencia sp. TYF-12.
KEGG pathway prov03020
Class: Genetic Information Processing > Transcription
